A KEGG organism pathway
Organism: Leuresthes tenuis (California grunion) (Eukaryotes > Animals > Fishes > other Teleostei)
Projected from a reference pathway through KEGG orthologs, so not all of it need apply to this organism.
Only part of this genome's gene assignments is listed here.

[Interactions and regulation (reference wiring, genes placed by orthology)]
* cubn binds amn.
* Cyanocobalamin/Methylcobalamin/Cobamide coenzyme binds cubn.

[Genes]
* btd (140275507): biotinidase [K01435; EC 3.5.1.12]
* abcc1 (140274010): ATP-binding cassette, subfamily C (CFTR/MRP), member 1 [K05665; EC 7.6.2.3]
* 140276737: ATP-binding cassette, subfamily C (CFTR/MRP), member 1 [K05665; EC 7.6.2.3]
* abcc6a (140305494): ATP-binding cassette, subfamily C (CFTR/MRP), member 1 [K05665; EC 7.6.2.3]
* abcd4 (140266749): ATP-binding cassette, subfamily D (ALD), member 4 [K05678; EC 7.6.2.8]
* scarb1 (140277206): scavenger receptor class B, member 1 [K13885]
* slc5a6a (140267360): solute carrier family 5 (sodium-dependent multivitamin transporter), member 6 [K14386]
* slc5a6b (140270119): solute carrier family 5 (sodium-dependent multivitamin transporter), member 6 [K14386]
* apoba (140270205): apolipoprotein B [K14462]
* slc19a1 (140314556): solute carrier family 19 (folate transporter), member 1 [K14609]
* slc46a1 (140314370): MFS transporter, PCFT/HCP family, solute carrier family 46 (folate transporter), member 1 [K14613]
* cubn (140284437): cubilin [K14616]
* lmbrd1 (140313156): LMBR1 domain-containing protein 1 [K14617]
* slc52a3-1 (140271612): riboflavin transporter 2 [K14620]
* slc52a3-2a (140274978): riboflavin transporter 2 [K14620]
* slc52a3-2b (140316803): riboflavin transporter 2 [K14620]
* amn (140273137): protein amnionless [K18259]

The pathway described above: Vitamin digestion and absorption - Leuresthes tenuis (California grunion)
KEGG pathway ltu04977
Class: Organismal Systems > Digestive system
